Organism: Rattus norvegicus (translated from human by orthology)

Regulation collected from pathway and interaction resources:
1. Foxp3 regulates transcription of [this gene product] [HTRIdb; PMID 20554955]
2. Binding partners, no direction known: Pex5 [BioGRID, HPRD; PMID 9820813]

Target: Ddo
Identifier: D3ZDM7
Protein name: D-aspartate oxidase